Isopentenyl diphosphate biosynthesis via mevalonate pathway in Pogonomyrmex barbatus

Class: Isoprenoid biosynthesis. Proteins placed by automatic annotation (unreviewed entries).

Sub-pathway: isopentenyl diphosphate from (R)-mevalonate
Step 1 of 3: mevalonate kinase (EC 2.7.1.36). Genes: LOC105432724 (A0A6I9WQA8)
  (R)-mevalonate + ATP = (R)-5-phosphomevalonate + ADP + H(+) [RHEA:17065]

Not placed at a step:
Other members. Genes: LOC105428853 (A0A6I9WBH5), LOC105428977 (A0A6I9WCI9), LOC105430684 (A0A6I9WI98), LOC105430624 (A0A6I9WIM2), LOC105430686 (A0A6I9WIU5), LOC105430691 (A0A6I9WIV0), LOC105428850 (A0A6I9WJX1), LOC105430625 (A0A6I9WLS4), LOC105430692 (A0A6I9WM01), LOC105430071 (A0A6I9WQ65), LOC105432258 (A0A6I9WSG6), LOC105430689 (A0A6I9WSJ4), LOC105430630 (A0A6I9XCD3), LOC105430685 (A0A6I9XCJ6), LOC105430623 (A0A8N1S7V6)
